Purine nucleoside salvage in Usitatibacter rugosus

Class: Purine metabolism. Proteins placed by automatic annotation (unreviewed entries).

Member: purine-nucleoside phosphorylase (EC 2.4.2.1). Genes: DSM104443_01020 (A0A6M4GRL1)
  a purine D-ribonucleoside + phosphate = a purine nucleobase + alpha-D-ribose 1-phosphate [RHEA:19805]
